One subsystem of EMBL GEMs Rummeliibacillus stabekisii PP9, a genome-scale metabolic model of Rummeliibacillus stabekisii PP9: 12 reactions and 16 genes.
The model file names no subsystems; reactions are grouped by the subsystem or pathway that their identifiers have in BiGG, VMH, KEGG or MetaCyc, so a group may be only a fragment of its pathway.

1. Oxoglutarate dehydrogenase (dihydrolipoamide S-succinyltransferase), EC 2.3.1.61
   CoA + S Succinyldihydrolipoamide → Succinyl-CoA + Dihydrolipoamide  (cytosol)
   Genes: WP_066787894.1

2. Succinyl-CoA synthetase (ADP-forming), EC 6.2.1.5
   ATP + CoA + Succinate ⇌ ADP + Phosphate + Succinyl-CoA  (cytosol)
   Genes: WP_066785376.1 and WP_066785379.1

3. Fumarase, EC 4.2.1.2
   Fumarate + H2O ⇌ L-Malate  (cytosol)
   Genes: WP_066789743.1 or WP_066790392.1

4. Malate dehydrogenase, EC 1.1.1.37
   L-Malate + NAD+ ⇌ H+ + NADH + Oxaloacetate  (cytosol)
   Genes: WP_066788821.1

5. Citrate synthase, EC 2.3.3.3
   Acetyl-CoA + H2O + Oxaloacetate → Citrate + CoA + H+  (cytosol)
   Genes: WP_066788827.1

6. Aconitase, EC 4.2.1.3
   Citrate ⇌ Isocitrate  (cytosol)
   Genes: WP_066787014.1

7. Isocitrate dehydrogenase (NADP), EC 1.1.1.42
   Isocitrate + NADP+ ⇌ 2-Oxoglutarate + CO2 + NADPH  (cytosol)
   Genes: WP_084246931.1

8. 2-Oxogluterate dehydrogenase, EC 2.3.1.61
   2-Oxoglutarate + CoA + NAD+ → CO2 + NADH + Succinyl-CoA  (cytosol)
   Genes: WP_066785047.1 and WP_066787894.1 and WP_066787897.1

9. 2 oxoglutarate decarboxylase, EC 4.1.1.71
   2-Oxoglutarate + H+ → CO2 + Succinic semialdehyde  (cytosol)
   Genes: WP_066789138.1

10. Citrate lyase, EC 4.1.3.6
   Citrate → Acetate + Oxaloacetate  (cytosol)

11. Malate dehydrogenase (ubiquinone 8 as acceptor)
   L-Malate + Ubiquinone-8 → Oxaloacetate + Ubiquinol-8  (cytosol)
   Genes: WP_066789854.1

12. Succinate dehydrogenase, EC 1.3.5.1
   FADH2 + Fumarate → FAD + Succinate  (cytosol)
   Genes: WP_066788675.1 and WP_066788678.1 and WP_066788680.1

Subsystem: Citric Acid Cycle